Riboflavin biosynthesis in Segniliparus rugosus ATCC BAA-974

Class: Cofactor biosynthesis. Proteins placed by automatic annotation (unreviewed entries).

Sub-pathway: 2-hydroxy-3-oxobutyl phosphate from D-ribulose 5-phosphate
Step 1 of 1: 3,4-dihydroxy-2-butanone-4-phosphate synthase (EC 4.1.99.12); GTP cyclohydrolase II (EC 3.5.4.25). Genes: ribBA (HMPREF9336_02961, E5XTY9)
  D-ribulose 5-phosphate = (2S)-2-hydroxy-3-oxobutyl phosphate + formate + H(+) [RHEA:18457]
  GTP + 4 H2O = 2,5-diamino-6-hydroxy-4-(5-phosphoribosylamino)-pyrimidine + formate + 2 phosphate + 3 H(+) [RHEA:23704]

Sub-pathway: 5-amino-6-(D-ribitylamino)uracil from GTP
Step 2 of 4: diaminohydroxyphosphoribosylaminopyrimidine deaminase (EC 3.5.4.26); 5-amino-6-(5-phosphoribosylamino)uracil reductase (EC 1.1.1.193). Genes: HMPREF9336_02963 (E5XTZ1)
  2,5-diamino-6-hydroxy-4-(5-phosphoribosylamino)-pyrimidine + H2O + H(+) = 5-amino-6-(5-phospho-D-ribosylamino)uracil + NH4(+) [RHEA:21868]
  5-amino-6-(5-phospho-D-ribitylamino)uracil + NADP(+) = 5-amino-6-(5-phospho-D-ribosylamino)uracil + NADPH + H(+) [RHEA:17845]

Sub-pathway: riboflavin from 2-hydroxy-3-oxobutyl phosphate and 5-amino-6-(D-ribitylamino)uracil
Step 1 of 2: 6,7-dimethyl-8-ribityllumazine synthase (EC 2.5.1.78). Genes: ribH (HMPREF9336_02960, E5XTY8)
  (2S)-2-hydroxy-3-oxobutyl phosphate + 5-amino-6-(D-ribitylamino)uracil = 6,7-dimethyl-8-(1-D-ribityl)lumazine + phosphate + 2 H2O + H(+) [RHEA:26152]
